Transport, extracellular in Bifidobacterium stellenboschense DSM 23968
Subsystem of EMBL GEMs Bifidobacterium stellenboschense DSM 23968, a genome-scale metabolic model of Bifidobacterium stellenboschense DSM 23968. It holds 28 reactions and 17 genes.
The model file names no subsystems; reactions are grouped by the subsystem or pathway that their identifiers have in BiGG, VMH, KEGG or MetaCyc, so a group may be only a fragment of its pathway.

1. Acetaldehyde reversible transport (ACALDt)
   Acetaldehyde [extracellular space] ⇌ Acetaldehyde [cytosol]
   Genes: none (spontaneous)

2. L alanine reversible transport via proton symport (ALAt2r)
   L-Alanine [extracellular space] + H+ [extracellular space] ⇌ L-Alanine [cytosol] + H+ [cytosol]
   Genes: WP_034528787.1

3. L arganine reversible transport via proton symport (ARGt2r)
   L-Arginine [extracellular space] + H+ [extracellular space] → L-Arginine [cytosol] + H+ [cytosol]
   Genes: WP_034526827.1

4. Butyrate transport via proton symport, reversible (BUTt2r)
   Butyrate (n-C4:0) [extracellular space] + H+ [extracellular space] ⇌ Butyrate (n-C4:0) [cytosol] + H+ [cytosol]

5. Benzoate transport (diffusion) (BZt)
   Benzoate [extracellular space] ⇌ Benzoate [cytosol]
   Genes: none (spontaneous)

6. Choline transport via proton symport (CHLt2)
   Choline [extracellular space] + H+ [extracellular space] ⇌ Choline [cytosol] + H+ [cytosol]

7. CO2 transporter via diffusion (CO2t)
   CO2 [extracellular space] ⇌ CO2 [cytosol]
   Genes: none (spontaneous)

8. Cytidine transport in via sodium symport (CYTDt4)
   Cytidine [extracellular space] + Sodium [extracellular space] → Cytidine [cytosol] + Sodium [cytosol]

9. Deoxyribose transport via ABC system (DRIBabc)
   ATP [cytosol] + H2O [cytosol] + Deoxyribose [extracellular space] → ADP [cytosol] + H+ [cytosol] + Phosphate [cytosol] + Deoxyribose [cytosol]
   Genes: WP_034528985.1 and WP_034529720.1 and WP_034529722.1 and WP_034529724.1

10. Ethanolamine transport via diffusion  extracellular (ETHAt)
   Ethanolamine [extracellular space] ⇌ Ethanolamine [cytosol]

11. D-glucose transport in via proton symport (GLCt2)
   D-Glucose [extracellular space] + H+ [extracellular space] → D-Glucose [cytosol] + H+ [cytosol]
   Genes: WP_051922895.1

12. Glycerol transport via channel (GLYCt)
   Glycerol [cytosol] ⇌ Glycerol [extracellular space]
   Genes: WP_034528809.1

13. Glycine reversible transport via proton symport (GLYt2r)
   Glycine [extracellular space] + H+ [extracellular space] ⇌ Glycine [cytosol] + H+ [cytosol]
   Genes: WP_034528787.1

14. Guanine reversible transport via proton symport (GUAt2r)
   Guanine [extracellular space] + H+ [extracellular space] → Guanine [cytosol] + H+ [cytosol]
   Genes: WP_034527143.1

15. H2O transport via diffusion (H2Ot)
   H2O [extracellular space] ⇌ H2O [cytosol]
   Genes: WP_034528287.1 (can also be spontaneous)

16. H2St
   Hydrogen sulfide [extracellular space] ⇌ Hydrogen sulfide [cytosol]
   Genes: none (spontaneous)

17. HCO3 NAt (HCO3_NAt)
   Sodium [extracellular space] + Bicarbonate [extracellular space] ⇌ Bicarbonate [cytosol] + Sodium [cytosol]

18. Hypoxanthine reversible transport via proton symport (HXANt2r)
   H+ [extracellular space] + Hypoxanthine [extracellular space] → H+ [cytosol] + Hypoxanthine [cytosol]
   Genes: WP_034527143.1

19. Potassium reversible transport  via proton symport (Kt2r)
   H+ [extracellular space] + Potassium [extracellular space] → H+ [cytosol] + Potassium [cytosol]
   Genes: WP_034526317.1

20. Lactose transport via proton symport (LCTSt)
   H+ [extracellular space] + Lactose [extracellular space] ⇌ H+ [cytosol] + Lactose [cytosol]

21. Melibiose transport in via symport (MELIBt2)
   H+ [extracellular space] + Melibiose [extracellular space] → H+ [cytosol] + Melibiose [cytosol]
   Genes: WP_084686007.1

22. Sodium proton antiporter  HNA is 11 (NAt3_1)
   Sodium [cytosol] + H+ [extracellular space] → H+ [cytosol] + Sodium [extracellular space]
   Genes: WP_034525731.1 or WP_084686128.1

23. Ammonia reversible transport (NH4t)
   Ammonium [extracellular space] ⇌ Ammonium [cytosol]
   Genes: WP_034529719.1 (can also be spontaneous)

24. O2 transport  diffusion (O2t)
   O2 [extracellular space] ⇌ O2 [cytosol]
   Genes: none (spontaneous)

25. Phosphate reversible transport via symport (PIt2r)
   H+ [extracellular space] + Phosphate [extracellular space] ⇌ H+ [cytosol] + Phosphate [cytosol]
   Genes: WP_034528023.1

26. L proline reversible transport via proton symport (PROt2r)
   H+ [extracellular space] + L-Proline [extracellular space] ⇌ H+ [cytosol] + L-Proline [cytosol]
   Genes: WP_051923005.1

27. Na+/Proline-L symporter (PROt4)
   Sodium [extracellular space] + L-Proline [extracellular space] → Sodium [cytosol] + L-Proline [cytosol]
   Genes: WP_051923005.1

28. Succinate transport via proton symport (SUCCt2r)
   H+ [extracellular space] + Succinate [extracellular space] ⇌ H+ [cytosol] + Succinate [cytosol]